A KEGG organism pathway
Organism: Pseudophryne corroboree (corroboree frog) (Eukaryotes > Animals > Amphibians > Anura)
Derived from the reference map by orthology, which does not show that the pathway is active here.

[Reactions]
- Phosphatidylcholine => Linoleate. Phosphatidylcholine + H2O <=> 1-Acyl-sn-glycero-3-phosphocholine + Linoleate (R07064, EC 3.1.1.4). Catalysed by secretory phospholipase A2: PLA2G12A (134910567), 134966362, PLA2G12B (135058064); cytosolic phospholipase A2: PLA2G4A (134957965); calcium-independent phospholipase A2: PLA2G6 (134958152).

This pathway is Linoleic acid metabolism - Pseudophryne corroboree (corroboree frog).
KEGG pathway pcob00591
Class: Metabolism > Lipid metabolism
